Protoporphyrin-IX biosynthesis in Anoxybacillus suryakundensis

Class: Porphyrin-containing compound metabolism. Proteins placed by automatic annotation (unreviewed entries).

Sub-pathway: 5-aminolevulinate from L-glutamyl-tRNA(Glu)
Step 1 of 2: glutamyl-tRNA reductase (EC 1.2.1.70). Genes: hemA (Ga0061060_10118, A0A0K6GJG5)
  (S)-4-amino-5-oxopentanoate + tRNA(Glu) + NADP(+) = L-glutamyl-tRNA(Glu) + NADPH + H(+) [RHEA:12344]
Step 2 of 2: glutamate-1-semialdehyde 2,1-aminomutase (EC 5.4.3.8). Genes: hemL (Ga0061060_10113, A0A0K6GJG0), hemL (Ga0061060_12421, A0A0K6GRQ3)
  (S)-4-amino-5-oxopentanoate = 5-aminolevulinate [RHEA:14265]

Sub-pathway: coproporphyrinogen-III from 5-aminolevulinate
Step 1 of 4: porphobilinogen synthase (EC 4.2.1.24). Genes: Ga0061060_10114 (A0A0K6GJ11)
  2 5-aminolevulinate = porphobilinogen + 2 H2O + H(+) [RHEA:24064]
Step 3 of 4: uroporphyrinogen-III synthase (EC 4.2.1.75). Genes: Ga0061060_10115 (A0A0K6GJ16)
  hydroxymethylbilane = uroporphyrinogen III + H2O [RHEA:18965]
Step 4 of 4: uroporphyrinogen decarboxylase (EC 4.1.1.37). Genes: hemE (Ga0061060_10374, A0A0K6GKI5)
  uroporphyrinogen III + 4 H(+) = coproporphyrinogen III + 4 CO2 [RHEA:19865]
